Organism: Spirodela polyrhiza
Source: MapMan bin assignment (MapMan store resource 545)

SWI/SNF complexes (23):
spipo14g0002600, spipo14g0048600, spipo16g0041000, spipo16g0048800, spipo1g0055900, spipo1g0083000, spipo24g0010600, spipo24g0020100, spipo27g0017200, spipo2g0049100, spipo2g0087100, spipo2g0103300, spipo4g0047100, spipo4g0051800, spipo4g0057300, spipo4g0057400, spipo5g0014800, spipo5g0018300, spipo6g0025600, spipo8g0025300, spipo9g0002900, spipo9g0043900, spipo9g0059600

ISWI complexes (13):
spipo4g0072500, spipo14g0041400, spipo6g0045400, spipo1g0068400, spipo4g0024100, spipo0g0077400, spipo7g0033000, spipo2g0060900, spipo22g0005800, spipo2g0032100, spipo4g0049500, spipo14g0025000, spipo2g0061000

INO80 complex (6):
spipo12g0023800, spipo16g0045800, spipo20g0014800, spipo2g0021200, spipo6g0011700, spipo6g0072700

SWR1 complex (9):
spipo0g0090400, spipo0g0111700, spipo0g0127400, spipo11g0050200, spipo12g0011800, spipo13g0004300, spipo15g0005500, spipo2g0040800, spipo5g0033400

ALC1 complex (1):
spipo1g0084000

ETL1 complex (1):
spipo1g0050900

CHD activities (2):
spipo3g0055500, spipo7g0028200

Other activities (18):
spipo0g0068900, spipo14g0047900, spipo17g0039500, spipo1g0005500, spipo1g0017100, spipo1g0117100, spipo2g0046600, spipo2g0089400, spipo2g0089500, spipo2g0089600, spipo30g0003600, spipo3g0006500, spipo4g0099300, spipo6g0015700, spipo6g0038200, spipo6g0052200, spipo7g0000700, spipo9g0032900

MapMan bin: Chromatin organisation > nucleosome remodeling
Identifier: 12.4
Parent bin: Chromatin organisation
Child terms with annotated genes: Chromatin organisation > nucleosome remodeling > SWI/SNF chromatin remodeling complexes (23); Chromatin organisation > nucleosome remodeling > ISWI chromatin remodeling complexes (13); Chromatin organisation > nucleosome remodeling > INO80 chromatin remodeling complex (6); Chromatin organisation > nucleosome remodeling > SWR1 chromatin remodeling complex (9); Chromatin organisation > nucleosome remodeling > ALC1 chromatin remodeling complex (1); Chromatin organisation > nucleosome remodeling > ETL1 chromatin remodeling complex (1); Chromatin organisation > nucleosome remodeling > CHD chromatin remodeling activities (2); Chromatin organisation > nucleosome remodeling > other chromatin remodeling activities (18)
